Methanogenesis from dimethylamine in Methanosarcina barkeri 3

Class: One-carbon metabolism. Proteins placed by automatic annotation (unreviewed entries).

Member: [dimethylamine--corrinoid protein] Co-methyltransferase (EC 2.1.1.249). Genes: MSBR3_0618 (A0A0E3SIM3), MSBR3_0479 (A0A0E3SJV1), MSBR3_1955 (A0A0E3SN45)
  Co(I)-[dimethylamine-specific corrinoid protein] + dimethylamine + H(+) = methyl-Co(III)-[dimethylamine-specific corrinoid protein] + methylamine [RHEA:41175]
